PpGpp biosynthesis in Geodermatophilus nigrescens

Class: Purine metabolism. Proteins placed by automatic annotation (unreviewed entries).

Sub-pathway: ppGpp from GTP
Step 1 of 2: GTP diphosphokinase (EC 2.7.6.5). Genes: SAMN05444351_4470 (A0A1M5RSL9)
  GTP + ATP = guanosine 3'-diphosphate 5'-triphosphate + AMP [RHEA:22088]
